Cellular respiration > oxidative phosphorylation > cytochrome c > CCM cytochrome c maturation system (system I) > apocytochrome-heme assembly complex > component CcmH
Acer truncatum, MapMan bin assignment (PLAZA 5.0)

Identifier: 2.4.4.2.3.3
Parent bin: Cellular respiration > oxidative phosphorylation > cytochrome c > CCM cytochrome c maturation system (system I) > apocytochrome-heme assembly complex

Genes assigned to this bin (2):
- Atru.chr5.1303
- Atru.chr5.1334
